Organism: Rattus norvegicus (translated from human by orthology)

Regulation collected from pathway and interaction resources:
A0A8I6A5Q5 activates [this gene product] [IntAct, Lit-BM-17, SIGNOR; PMID 20467437]
A6HJQ8 acts on [this gene product] [PhosphoPoint, SPIKE; PMID 14743216]
A6IH00 acts on [this gene product] [PhosphoPoint, SPIKE; PMID 14743216]
Cdc5l activates [this gene product] [IntAct, Lit-BM-17, SIGNOR; PMID 20467437]
Map3k1 acts on [this gene product] [PhosphoPoint, SPIKE; PMID 14743216]
Signalling regulators without a cited paper, each acts on [this gene product]: A6J4J4 [SPIKE]; Chek1 [HPRD, PhosphoSite, iPTMnet]
A0A0G2JSI8 regulates transcription of [this gene product] [HTRIdb; PMID 20610535]
Binding partners, no direction known: A0A8I5ZLV3 [HPRD, SPIKE; PMID 14667819, 16713569]; Apc [SPIKE; PMID 20936779]; Hnrnpf [HuRI, IntAct, SPIKE; PMID 25416956, 32296183, 16713569]; Lmo2 [HuRI, IntAct; PMID 21988832, 25416956]; Lmo3 [HPRD, SPIKE; PMID 16189514, 16713569]; Rbm4b [HPRD, SPIKE; PMID 16189514, 17145710]; Tnpo1 [DIP, HINT, IntAct, Lit-BM-17; PMID 17435768]

Target: Hnrnpm
Identifier: F1M3D3